Organism: Mycobacterium helveticum. Proteins placed by automatic annotation (unreviewed entries).

Member: tRNA (guanine(46)-N(7))-methyltransferase (EC 2.1.1.33). Genes: trmB (FPZ47_06305, A0A557XYC2)
  guanosine(46) in tRNA + S-adenosyl-L-methionine = N(7)-methylguanosine(46) in tRNA + S-adenosyl-L-homocysteine [RHEA:42708]

Pathway: N(7)-methylguanine-tRNA biosynthesis (trna modification) in Mycobacterium helveticum.
